Organism: Rhodotorula toruloides. Proteins placed by automatic annotation (unreviewed entries).

Sub-pathway: CDP-diacylglycerol from sn-glycerol 3-phosphate
Step 3 of 3: phosphatidate cytidylyltransferase (EC 2.7.7.41). Genes: FGENESH: predicted gene_3.119 (BN2166_0016680, A0A0K3CAZ9)
  a 1,2-diacyl-sn-glycero-3-phosphate + CTP + H(+) = a CDP-1,2-diacyl-sn-glycerol + diphosphate [RHEA:16229]

Not placed at a step:
Other members. Genes: FGENESH: predicted gene_15.221 (BN2166_0069400, A0A0K3CN70)

Pathway: CDP-diacylglycerol biosynthesis (phospholipid metabolism) in Rhodotorula toruloides.
